Organism: Triticum turgidum
Source: MapMan bin assignment (PLAZA 5.0)

Genes assigned to this bin (1):
- TRITD4Av1G029550

MapMan bin: RNA processing > organelle machinery > pre-mRNA splicing > plastidial RNA splicing > group-II intron splicing > maturase (MatK)
Identifier: 16.11.4.1.1.1
Parent bin: RNA processing > organelle machinery > pre-mRNA splicing > plastidial RNA splicing > group-II intron splicing
